Clusters of the STRING functional association network
Organism: Nicotiana tabacum
Each line gives the genes, then the name.

LOC107770860, LOC107771575, LOC107776052, LOC107776867, LOC107779978, LOC107782662, LOC107790967, LOC107799223, LOC107800962, LOC107809293 -> Mixed, incl. GAG-pre-integrase domain, and Zinc finger, CCHC-type superfamily
LOC107771575, LOC107776867, LOC107782662, LOC107790967, LOC107809293 -> Mixed, incl. GAG-pre-integrase domain
LOC107767985, LOC107773685, LOC107774991, LOC107776883, LOC107781716, LOC107781985, LOC107793841, LOC107803999, LOC107809250, LOC107819297, LOC107825907, POLX_TOBAC -> Mixed, incl. DNA integration, and GAG-pre-integrase domain
LOC107773685, LOC107776883, LOC107781985, LOC107803999, LOC107825907, POLX_TOBAC -> Mixed, incl. DNA integration, and GAG-pre-integrase domain
LOC107767985, LOC107774991, LOC107781716, LOC107809250, LOC107819297 -> GAG-pre-integrase domain, and Reverse transcriptase, RNA-dependent DNA polymerase
LOC107758932, LOC107760791, LOC107761896, LOC107766163, LOC107766073, LOC107767060, LOC107776969, LOC107777788, LOC107778591, LOC107780381, LOC107783242, LOC107787605, LOC107788765, LOC107793528, LOC107793706, LOC107795145, LOC107799326, LOC107801193, LOC107802804, LOC107803351, LOC107807520, LOC107812264, LOC107814410, LOC107814995, LOC107818251, LOC107818756, LOC107829099, LOC107831248 -> Mostly uncharacterized, incl. GAG-pre-integrase domain, and Serine-type endopeptidase inhibitor activity
LOC107766163, LOC107776969, LOC107777788, LOC107783242, LOC107787605, LOC107788765, LOC107795145, LOC107799326, LOC107803351, LOC107807520, LOC107812264, LOC107814995, LOC107818251, LOC107818756, LOC107829099 -> Mostly uncharacterized, incl. Serine-type endopeptidase inhibitor activity, and HS-GAG biosynthesis
LOC107766163, LOC107776969, LOC107783242, LOC107803351, LOC107818756 -> Mixed, incl. Serine-type endopeptidase inhibitor activity
LOC107777788, LOC107788765, LOC107795145, LOC107799326, LOC107807520, LOC107829099 -> Mixed, incl. HS-GAG biosynthesis, and RNA-directed DNA polymerase activity
LOC107758932, LOC107760791, LOC107761896, LOC107778591, LOC107814410, LOC107831248 -> Mixed, incl. GAG-pre-integrase domain
LOC107765806, LOC107770539, LOC107781106, LOC107783077, LOC107783014, LOC107790018, LOC107794238, LOC107801308, LOC107803823, LOC107809751, LOC107811356, LOC107813106, LOC107813897, LOC107814507, LOC107818077, LOC107819945, LOC107826646 -> Mostly uncharacterized, incl. (1->3)-beta-D-glucan binding, and Glycosyltransferase family 28 C-terminal domain
LOC107765806, LOC107770539, LOC107783014, LOC107790018, LOC107794238, LOC107801308, LOC107809751, LOC107814507, LOC107818077, LOC107819945, LOC107826646 -> Mostly uncharacterized, incl. GAG-pre-integrase domain, and Reverse transcriptase/retrotransposon-derived protein, RNase H-like domain
LOC107765806, LOC107801308, LOC107809751, LOC107814507, LOC107818077, LOC107826646 -> Mostly uncharacterized, incl. GAG-pre-integrase domain
LOC107759503, LOC107769419, LOC107776032, LOC107780820, LOC107783033, LOC107785000, LOC107794413, LOC107798679, LOC107800202, LOC107801786, LOC107811125, LOC107814219, LOC107770242 -> Root UVB sensitive family, and PLAC8 motif-containing protein
LOC107759503, LOC107769419, LOC107794413, LOC107800202, LOC107811125 -> Root UVB sensitive family, and PLAC8 family
LOC107776032, LOC107780820, LOC107783033, LOC107785000, LOC107798679, LOC107814219 -> Root UVB sensitive family
LOC107768358, LOC107768656, LOC107772889, LOC107777140, LOC107777161, LOC107779312, LOC107784577, LOC107793743, LOC107794355, LOC107796327, LOC107799148, LOC107802196, LOC107803657, LOC107804767, LOC107805697, LOC107824892, LOC107827437, LOC107829523, LOC107830084, LOC107830624, LOC107831587 -> This domain is named PAZ after the proteins Piwi Argonaut and Zwille. This domain is found in two families of proteins that are involved in post-transcriptional gene silencing. These are the Piwi family and the Dicer family, that includes the Carpel ..., and RNAi-mediated antiviral immune response
LOC107768358, LOC107768656, LOC107772889, LOC107777161, LOC107779312, LOC107784577, LOC107793743, LOC107794355, LOC107802196, LOC107804767, LOC107805697, LOC107827437, LOC107829523, LOC107830084, LOC107830624, LOC107831587 -> This domain is named PAZ after the proteins Piwi Argonaut and Zwille. This domain is found in two families of proteins that are involved in post-transcriptional gene silencing. These are the Piwi family and the Dicer family, that includes the Carpel ..., and RNAi-mediated antiviral immune response
LOC107768358, LOC107768656, LOC107777161, LOC107779312, LOC107784577, LOC107794355, LOC107802196, LOC107804767, LOC107829523, LOC107830624, LOC107831587 -> This domain is named PAZ after the proteins Piwi Argonaut and Zwille. This domain is found in two families of proteins that are involved in post-transcriptional gene silencing. These are the Piwi family and the Dicer family, that includes the Carpel ..., and piRNA metabolic process
LOC107777161, LOC107779312, LOC107784577, LOC107794355, LOC107829523, LOC107830624 -> Mixed, incl. lsiRNA processing, and piRNA metabolic process
LOC107768358, LOC107768656, LOC107802196, LOC107804767, LOC107831587 -> Dicer dimerisation domain, and lsiRNA processing
LOC107762347, LOC107763958, LOC107769187, LOC107787108, LOC107815454, LOC107821118 -> RISC complex, and Helicase MOV-10/SDE3, DEXXQ/H-box helicase domain
LOC107759865, LOC107765311, LOC107773126, LOC107774349, LOC107774542, LOC107778920, LOC107788900, LOC107790785, LOC107791554, LOC107794494, LOC107794555, LOC107794854, LOC107796049, LOC107798716, LOC107802922, LOC107806417, LOC107814202, LOC107815430, LOC107815576, LOC107818196, LOC107824416, LOC107827981, LOC107828685, LOC107828996, LOC107832710, LOC107832708 -> Mixed, incl. RNA-directed RNA polymerase, and ERI-1-like, DEDDh 3-5 exonuclease domain
LOC107759865, LOC107765311, LOC107773126, LOC107774542, LOC107778920, LOC107788900, LOC107790785, LOC107791554, LOC107794494, LOC107794854, LOC107796049, LOC107798716, LOC107802922, LOC107806417, LOC107814202, LOC107815430, LOC107815576, LOC107824416, LOC107827981, LOC107828996 -> RNA-directed RNA polymerase, and DDX18/Has1, DEAD-box helicase domain
LOC107765311, LOC107773126, LOC107774542, LOC107778920, LOC107788900, LOC107790785, LOC107794494, LOC107794854, LOC107798716, LOC107802922, LOC107806417, LOC107814202, LOC107815430, LOC107827981, LOC107828996 -> RNA-directed RNA polymerase, and DDX18/Has1, DEAD-box helicase domain
LOC107774542, LOC107778920, LOC107794494, LOC107798716, LOC107806417, LOC107814202, LOC107815430, LOC107828996 -> RNA-directed RNA polymerase, and DDX18/Has1, DEAD-box helicase domain
LOC107765311, LOC107773126, LOC107788900, LOC107790785, LOC107794854, LOC107802922, LOC107827981 -> RNA dependent RNA polymerase, and siRNA-mediated gene silencing
LOC107766078, LOC107759761, LOC107762829, LOC107767578, LOC107775798, LOC107778612, LOC107779612, LOC107784180, LOC107784268, LOC107784672, LOC107789096, LOC107795260, LOC107794929, LOC107798862, LOC107799965, LOC107800133, LOC107806199, LOC107806735, LOC107810485, LOC107815409, LOC107819724, LOC107822440, LOC107824386, LOC107824932, LOC107829906, LOC107829838 -> DNA methylation-dependent heterochromatin assembly, and RDM1 superfamily
LOC107766078, LOC107759761, LOC107762829, LOC107775798, LOC107778612, LOC107779612, LOC107784268, LOC107784672, LOC107794929, LOC107798862, LOC107800133, LOC107806199, LOC107806735, LOC107810485, LOC107815409, LOC107819724, LOC107822440, LOC107824386, LOC107824932 -> RDM1 superfamily, and DNA alkylation
LOC107759761, LOC107775798, LOC107778612, LOC107784268, LOC107784672, LOC107800133, LOC107806735, LOC107810485, LOC107815409, LOC107822440 -> RDM1 superfamily, and SNF2 domain-containing protein CLSY/DRD1
LOC107759761, LOC107784672, LOC107800133, LOC107810485, LOC107815409 -> RDM1 superfamily, and SNF2 domain-containing protein CLSY/DRD1
LOC107775798, LOC107778612, LOC107784268, LOC107806735, LOC107822440 -> RNA-directed DNA methylation 1, and SNF2 domain-containing protein CLSY/DRD1
LOC107766078, LOC107762829, LOC107779612, LOC107794929, LOC107798862, LOC107819724, LOC107824386, LOC107824932 -> Mixed, incl. Protein SAWADEE HOMEODOMAIN HOMOLOG 1/2, and Histone methyltransferase activity (H3-K9 specific)
LOC107761152, LOC107761233, LOC107761521, LOC107762385, LOC107767205, LOC107768201, LOC107770997, LOC107775018, LOC107776068, LOC107777620, LOC107778777, LOC107780945, LOC107793165, LOC107793432, LOC107801358, LOC107803306, LOC107819616, LOC107832489 -> Mixed, incl. RNA 3 uridylation, and LSM-interacting domain
LOC107761152, LOC107761233, LOC107762385, LOC107768201, LOC107770997, LOC107775018, LOC107777620, LOC107778777, LOC107780945, LOC107793165, LOC107803306, LOC107819616 -> Mixed, incl. RNA 3 uridylation, and LSM-interacting domain
LOC107762385, LOC107768201, LOC107777620, LOC107778777, LOC107819616 -> RNA 3 uridylation, and TRAMP complex
LOC107761152, LOC107761233, LOC107770997, LOC107775018, LOC107803306 -> LSM-interacting domain, and U6 snRNA 3-end processing
LOC107761521, LOC107767205, LOC107776068, LOC107793432, LOC107801358, LOC107832489 -> Mixed, incl. Dodecanoyl-[acyl-carrier-protein] hydrolase activity, and Sterile alpha motif.
LOC107760274, LOC107761921, LOC107768061, LOC107768807, LOC107769724, LOC107774288, LOC107778193, LOC107778822, LOC107779648, LOC107780285, LOC107783169, LOC107783311, LOC107785381, LOC107787399, LOC107788534, LOC107789931, LOC107792694, LOC107793198, LOC107795309, LOC107801583, LOC107802106, LOC107805875, LOC107806775, LOC107807630, LOC107808814, LOC107809348, LOC107809964, LOC107810462, LOC107812492, LOC107812608, LOC107812689, LOC107814825, LOC107816303, LOC107818236, LOC107819098, LOC107819035, LOC107819349, LOC107820273, LOC107820533, LOC107820823, LOC107821237, LOC107822577, LOC107827179, LOC107828174, LOC107829731, LOC107830994, LOC107832291 -> Oligosaccharyltransferase complex, and Translocon-associated protein (TRAP), alpha subunit
LOC107760274, LOC107761921, LOC107768061, LOC107768807, LOC107774288, LOC107778822, LOC107779648, LOC107783169, LOC107783311, LOC107785381, LOC107787399, LOC107788534, LOC107793198, LOC107795309, LOC107802106, LOC107805875, LOC107809348, LOC107809964, LOC107812492, LOC107812689, LOC107814825, LOC107818236, LOC107819098, LOC107819035, LOC107819349, LOC107820533, LOC107820823, LOC107821237, LOC107822577, LOC107827179, LOC107828174, LOC107829731, LOC107830994 -> Oligosaccharyltransferase complex
